# Protein biosynthesis > aminoacyl-tRNA synthetase activities > aspartate-tRNA ligase

Organism: Magnolia biondii
Source: MapMan bin assignment (PLAZA 5.0)

Genes assigned to this bin (3):
- MBI13_g33568_MAGBIO
- MBI14_g30657_MAGBIO
- MBI16_g34665_MAGBIO

Identifier: 17.2.4
Parent bin: Protein biosynthesis > aminoacyl-tRNA synthetase activities
